Pathway: Bacterial secretion system - Magnetococcus marinus
KEGG pathway mgm03070
Organism: Magnetococcus marinus (Prokaryotes > Bacteria > other Pseudomonadota > Magnetococcus)
Derived from the reference map by orthology, which does not show that the pathway is active here.
Class: Environmental Information Processing > Membrane transport

Genes
* Mmc1_0931: type II secretion system protein E (GspE) [K02454; EC 7.4.2.8]
* Mmc1_3531: general secretion pathway protein G [K02456]
* Mmc1_2175: protein translocase subunit secA [K03070; EC 7.4.2.8]
* Mmc1_2197: SecA DEAD domain protein [K03070; EC 7.4.2.8]
* Mmc1_3327: protein translocase subunit secA [K03070; EC 7.4.2.8]
* Mmc1_3422: protein translocase subunit secB [K03071]
* Mmc1_3212: preprotein translocase subunit SecD [K03072]
* Mmc1_0834: preprotein translocase subunit SecE [K03073]
* Mmc1_3211: preprotein translocase subunit SecF [K03074]
* Mmc1_1884: preprotein translocase subunit SecG [K03075]
* Mmc1_0867: preprotein translocase subunit SecY [K03076]
* Mmc1_0503: signal recognition particle subunit FFH/SRP54 (srp54) [K03106; EC 3.6.5.4]
* Mmc1_0623: fused signal recognition particle receptor [K03110]
* Mmc1_1619: sec-independent protein translocase protein TatA [K03116]
* Mmc1_1618: sec-independent protein translocase protein TatB [K03117]
* Mmc1_1617: sec-independent protein translocase protein TatC [K03118]
* Mmc1_3213: preprotein translocase subunit YajC [K03210]
* Mmc1_3757: YidC/Oxa1 family membrane protein insertase [K03217]
* Mmc1_1969: membrane fusion protein, hemolysin D [K11003]
* Mmc1_1970: ATP-binding cassette, subfamily B, bacterial HlyB/CyaB [K11004]
* Mmc1_0979: outer membrane efflux protein [K12340]
